Teichoic acid biosynthesis - Sinirhodobacter sp. HNIBRBA609
KEGG pathway sinr00552
Organism: Sinirhodobacter sp. HNIBRBA609 (Prokaryotes > Bacteria > Alphaproteobacteria > Paenirhodobacter)
Derived from the reference map by orthology, which does not show that the pathway is active here.
Class: Metabolism > Glycan biosynthesis and metabolism

## Reactions
di-trans,poly-cis-Undecaprenyl diphosphate => di-trans,poly-cis-Undecaprenyl phosphate. di-trans,poly-cis-Undecaprenyl diphosphate + H2O <=> di-trans,poly-cis-Undecaprenyl phosphate + Orthophosphate (R05627, EC 3.6.1.27). Catalysed by undecaprenyl-diphosphatase: O5O51_00175.
N-Acetyl-alpha-D-glucosaminyl-diphospho-ditrans,octacis-undecaprenol + UDP-N-acetyl-D-mannosamine => N-Acetyl-beta-D-mannosaminyl-(1->4)-N-acetyl-alpha-D-glucosaminyl-diphospho-ditrans,octacis-undecaprenol. UDP-N-acetyl-D-mannosamine + N-Acetyl-alpha-D-glucosaminyl-diphospho-ditrans,octacis-undecaprenol <=> N-Acetyl-beta-D-mannosaminyl-(1->4)-N-acetyl-alpha-D-glucosaminyl-diphospho-ditrans,octacis-undecaprenol + UDP (R06129, EC 2.4.1.187). Catalysed by N-acetylglucosaminyldiphosphoundecaprenol N-acetyl-beta-D-mannosaminyltransferase: O5O51_05725.
